Organism: Vicia faba var. faba

Inferred computationally, by protein orthology, from the curated rice pathway; names of forms and residue numbers follow that pathway's proteins.

Steps, following the curated links (steps without a link are placed after those that make their inputs):

Step 1: genistein+dimethylallyl-PP->lupiwighteone+diphosphate
Equation: genistein + DMAPP => lupiwighteone + PPi
Takes place in: cytosol
Where:
  DMAPP = prenyl diphosphate
Next: step 2, step 3

Step 2: genistein+dimethylallyl-PP->isowighteone+diphosphate
Equation: genistein + DMAPP => isowighteone + PPi
Takes place in: cytosol
Next: step 3

Step 3: genistein+dimethylallyl-PP->wighteone+diphosphate
Equation: genistein + DMAPP => wighteone + PPi
Takes place in: cytosol

Step 4: 2'-hydroxygenistein+dimethylallyl-PP->luteone+diphosphate
Equation: 2'-hydroxygenistein + DMAPP => luteone + PPi
Takes place in: cytosol

Step 5: 2'-hydroxygenistein+dimethylallyl-PP->phaseoluteone+diphosphate
Equation: 2'-hydroxygenistein + DMAPP => phaseoluteone + PPi
Takes place in: cytosol

Pathway: Wighteone and luteone biosynthesis
Plant Reactome R-VFA-1119472; GO: flavonoid phytoalexin biosynthetic process (GO:0009716)

Part of: Secondary metabolism